# Protein biosynthesis > ribosome biogenesis > small ribosomal subunit (SSU) > SSU processome > pre-40S ribosomal subunit nuclear assembly > assembly factor (FAP7)

Organism: Punica granatum
Source: MapMan bin assignment (PLAZA 5.0)

Genes assigned to this bin (1):
- PGR119G1746

Identifier: 17.1.3.2.1.15
Parent bin: Protein biosynthesis > ribosome biogenesis > small ribosomal subunit (SSU) > SSU processome > pre-40S ribosomal subunit nuclear assembly
